A KEGG organism pathway
Organism: Lolium rigidum (rigid ryegrass) (Eukaryotes > Plants > Monocots > Grass family)
Genes are placed on KEGG's reference pathway by orthology. The organism may not use every step.

Reaction sequence 1 (genes listed for only part of it):
(1) Naringenin => Dihydrokaempferol. Naringenin + 2-Oxoglutarate + Oxygen <=> Dihydrokaempferol + Succinate + CO2 (R02444, EC 1.14.11.9). Catalysed by naringenin 3-dioxygenase: 124677615.
(2) Dihydrokaempferol => cis-3,4-Leucopelargonidin. Reaction R03123. No gene is listed for this step.
(3) cis-3,4-Leucopelargonidin => Pelargonidin. cis-3,4-Leucopelargonidin + 2-Oxoglutarate + Oxygen <=> Pelargonidin + Succinate + CO2 + 2 H2O (R04276, EC 1.14.20.4). Catalysed by anthocyanidin synthase: 124664469.

Further reactions:
- p-Coumaroyl-CoA => Isoliquiritigenin. p-Coumaroyl-CoA + 3 Malonyl-CoA + NADPH + H+ <=> Isoliquiritigenin + 4 CoA + 3 CO2 + NADP+ + H2O (R06568, EC 2.3.1.170). Catalysed by chalcone synthase: 124648760, 124702831, 124704392.
- Naringenin => Eriodictyol. Naringenin + [Reduced NADPH---hemoprotein reductase] + Oxygen <=> Eriodictyol + [Oxidized NADPH---hemoprotein reductase] + H2O (R02442, EC 1.14.14.81). Catalysed by flavonoid 3',5'-hydroxylase: 124698409.
- Luteolin => Tricetin. Luteolin + [Reduced NADPH---hemoprotein reductase] + Oxygen <=> Tricetin + [Oxidized NADPH---hemoprotein reductase] + H2O (R10260, EC 1.14.14.81). Catalysed by flavonoid 3',5'-hydroxylase: 124698409.
- Eriodictyol => Taxifolin. Eriodictyol + 2-Oxoglutarate + Oxygen <=> Taxifolin + Succinate + CO2 (R03640, EC 1.14.11.9). Catalysed by naringenin 3-dioxygenase: 124677615.
- Quercetin => Myricetin. Quercetin + [Reduced NADPH---hemoprotein reductase] + Oxygen <=> Myricetin + [Oxidized NADPH---hemoprotein reductase] + H2O (R10258, EC 1.14.14.81). Catalysed by flavonoid 3',5'-hydroxylase: 124698409.
- Leucocyanidin => Cyanidin. Cyanidin + Succinate + CO2 + 2 H2O <=> Leucocyanidin + 2-Oxoglutarate + Oxygen + H+ (R05036, EC 1.14.20.4). Catalysed by anthocyanidin synthase: 124664469.
- Leucocyanidin => Taxifolin. Leucocyanidin + 2-Oxoglutarate + Oxygen <=> Taxifolin + Succinate + CO2 + H2O (R05723, EC 1.14.20.4). Catalysed by anthocyanidin synthase: 124664469.
- Taxifolin => Dihydromyricetin. Taxifolin + [Reduced NADPH---hemoprotein reductase] + Oxygen <=> Dihydromyricetin + [Oxidized NADPH---hemoprotein reductase] + H2O (R03639, EC 1.14.14.81). Catalysed by flavonoid 3',5'-hydroxylase: 124698409.
- Leucodelphinidin => Delphinidin. Delphinidin + Succinate + CO2 + 2 H2O <=> Leucodelphinidin + 2-Oxoglutarate + Oxygen + H+ (R05037, EC 1.14.20.4). Catalysed by anthocyanidin synthase: 124664469.
- Eriodictyol => Pentahydroxyflavanone. Eriodictyol + [Reduced NADPH---hemoprotein reductase] + Oxygen <=> Pentahydroxyflavanone + [Oxidized NADPH---hemoprotein reductase] + H2O (R04902, EC 1.14.14.81). Catalysed by flavonoid 3',5'-hydroxylase: 124698409.
- Pentahydroxyflavanone => Dihydromyricetin. Pentahydroxyflavanone + 2-Oxoglutarate + Oxygen <=> Dihydromyricetin + Succinate + CO2 (R05039, EC 1.14.11.9). Catalysed by naringenin 3-dioxygenase: 124677615.
- Eriodictyol => Luteolin. Eriodictyol + [Reduced NADPH---hemoprotein reductase] + Oxygen <=> Luteolin + [Oxidized NADPH---hemoprotein reductase] + 2 H2O (R12279, EC 1.14.19.76). Catalysed by flavone synthase II: 124677445.
- Apigenin => Luteolin. Apigenin + [Reduced NADPH---hemoprotein reductase] + Oxygen <=> Luteolin + [Oxidized NADPH---hemoprotein reductase] + H2O (R06537, EC 1.14.14.81). Catalysed by flavonoid 3',5'-hydroxylase: 124698409.
- Naringenin => Apigenin. Naringenin + [Reduced NADPH---hemoprotein reductase] + Oxygen <=> Apigenin + [Oxidized NADPH---hemoprotein reductase] + 2 H2O (R12278, EC 1.14.19.76). Catalysed by flavone synthase II: 124677445.
- Dihydrokaempferol => Taxifolin. Dihydrokaempferol + [Reduced NADPH---hemoprotein reductase] + Oxygen <=> Taxifolin + [Oxidized NADPH---hemoprotein reductase] + H2O (R03124, EC 1.14.14.81). Catalysed by flavonoid 3',5'-hydroxylase: 124698409.
- Kaempferol => Quercetin. Kaempferol + [Reduced NADPH---hemoprotein reductase] + Oxygen <=> Quercetin + [Oxidized NADPH---hemoprotein reductase] + H2O (R06538, EC 1.14.14.81). Catalysed by flavonoid 3',5'-hydroxylase: 124698409.
- cis-3,4-Leucopelargonidin => Dihydrokaempferol. cis-3,4-Leucopelargonidin + 2-Oxoglutarate + Oxygen <=> Dihydrokaempferol + Succinate + CO2 + H2O (R06540, EC 1.14.20.4). Catalysed by anthocyanidin synthase: 124664469.
- p-Coumaroyl-CoA => Naringenin chalcone. p-Coumaroyl-CoA + 3 Malonyl-CoA <=> Naringenin chalcone + 4 CoA + 3 CO2 (R01613, EC 2.3.1.74). Catalysed by chalcone synthase: 124648760, 124702831, 124704392.
- p-Coumaroyl-CoA => 4-Coumaroylshikimate. p-Coumaroyl-CoA + Shikimate <=> CoA + 4-Coumaroylshikimate (R02416, EC 2.3.1.133). Catalysed by shikimate O-hydroxycinnamoyltransferase: 124646653, 124647271, 124649951, 124650114, 124653401, 124667467, 124670671, 124671016, 124671021, 124671090, 124671092, 124671106, 124674381, 124675700, 124679501, 124681730, 124682253, 124688495, 124688584, 124688667, 124694164, 124694213, 124694443, 124695078, 124700927, 124703475, 124703930, 124705587, 124705690, 124706389, 124707817, 124707876.
- 4-Coumaroylshikimate => 5-O-Caffeoylshikimic acid. 4-Coumaroylshikimate + [Reduced NADPH---hemoprotein reductase] + Oxygen <=> 5-O-Caffeoylshikimic acid + [Oxidized NADPH---hemoprotein reductase] + H2O (R06582, EC 1.14.14.96). Catalysed by 5-O-(4-coumaroyl)-D-quinate 3'-monooxygenase: 124662229, 124707437.
- 5-O-Caffeoylshikimic acid => Caffeoyl-CoA. 5-O-Caffeoylshikimic acid + CoA <=> Caffeoyl-CoA + Shikimate (R07433, EC 2.3.1.133). Catalysed by shikimate O-hydroxycinnamoyltransferase: 124646653, 124647271, 124649951, 124650114, 124653401, 124667467, 124670671, 124671016, 124671021, 124671090, 124671092, 124671106, 124674381, 124675700, 124679501, 124681730, 124682253, 124688495, 124688584, 124688667, 124694164, 124694213, 124694443, 124695078, 124700927, 124703475, 124703930, 124705587, 124705690, 124706389, 124707817, 124707876.
- Caffeoyl-CoA => Feruloyl-CoA. S-Adenosyl-L-methionine + Caffeoyl-CoA <=> S-Adenosyl-L-homocysteine + Feruloyl-CoA (R01942, EC 2.1.1.104). Catalysed by caffeoyl-CoA O-methyltransferase: 124656363, 124657178, 124685085, 124685101.
- Feruloyl-CoA => Homoeriodictyol chalcone. Feruloyl-CoA + 3 Malonyl-CoA <=> Homoeriodictyol chalcone + 4 CoA + 3 CO2 (R07989, EC 2.3.1.74). Catalysed by chalcone synthase: 124648760, 124702831, 124704392.
- Caffeoyl-CoA => Eriodictyol chalcone. Caffeoyl-CoA + 3 Malonyl-CoA <=> Eriodictyol chalcone + 4 CoA + 3 CO2 (R07988, EC 2.3.1.74). Catalysed by chalcone synthase: 124648760, 124702831, 124704392.
- p-Coumaroyl-CoA => p-Coumaroyl quinic acid. p-Coumaroyl-CoA + Quinate <=> CoA + p-Coumaroyl quinic acid (R07432, EC 2.3.1.133). Catalysed by shikimate O-hydroxycinnamoyltransferase: 124646653, 124647271, 124649951, 124650114, 124653401, 124667467, 124670671, 124671016, 124671021, 124671090, 124671092, 124671106, 124674381, 124675700, 124679501, 124681730, 124682253, 124688495, 124688584, 124688667, 124694164, 124694213, 124694443, 124695078, 124700927, 124703475, 124703930, 124705587, 124705690, 124706389, 124707817, 124707876.
- p-Coumaroyl quinic acid => Chlorogenate. p-Coumaroyl quinic acid + [Reduced NADPH---hemoprotein reductase] + Oxygen <=> Chlorogenate + [Oxidized NADPH---hemoprotein reductase] + H2O (R04342, EC 1.14.14.96). Catalysed by 5-O-(4-coumaroyl)-D-quinate 3'-monooxygenase: 124662229, 124707437.
- Chlorogenate => Caffeoyl-CoA. Caffeoyl-CoA + Quinate <=> CoA + Chlorogenate (R01945, EC 2.3.1.133). Catalysed by shikimate O-hydroxycinnamoyltransferase: 124646653, 124647271, 124649951, 124650114, 124653401, 124667467, 124670671, 124671016, 124671021, 124671090, 124671092, 124671106, 124674381, 124675700, 124679501, 124681730, 124682253, 124688495, 124688584, 124688667, 124694164, 124694213, 124694443, 124695078, 124700927, 124703475, 124703930, 124705587, 124705690, 124706389, 124707817, 124707876.
- Dihydro-4-coumaroyl-CoA => Phloretin. Dihydro-4-coumaroyl-CoA + 3 Malonyl-CoA <=> Phloretin + 4 CoA + 3 CO2 (R12117, EC 2.3.1.74). Catalysed by chalcone synthase: 124648760, 124702831, 124704392.
- Butin => Fustin. Butin + 2-Oxoglutarate + Oxygen <=> Fustin + Succinate + CO2 (R07997, EC 1.14.11.9). Catalysed by naringenin 3-dioxygenase: 124677615.
- Liquiritigenin => Garbanzol. Liquiritigenin + 2-Oxoglutarate + Oxygen <=> Garbanzol + Succinate + CO2 (R07996, EC 1.14.11.9). Catalysed by naringenin 3-dioxygenase: 124677615.
- Cinnamoyl-CoA => Pinocembrin chalcone. Cinnamoyl-CoA + 3 Malonyl-CoA <=> Pinocembrin chalcone + 4 CoA + 3 CO2 (R07987, EC 2.3.1.74). Catalysed by chalcone synthase: 124648760, 124702831, 124704392.
- Pinocembrin => Pinobanksin. Pinocembrin + 2-Oxoglutarate + Oxygen <=> Pinobanksin + Succinate + CO2 (R07993, EC 1.14.11.9). Catalysed by naringenin 3-dioxygenase: 124677615.
- Cinnamoyl-CoA => p-Coumaroyl-CoA. Cinnamoyl-CoA + [Reduced NADPH---hemoprotein reductase] + Oxygen <=> p-Coumaroyl-CoA + [Oxidized NADPH---hemoprotein reductase] + H2O (R08815, EC 1.14.14.91). Catalysed by trans-cinnamate 4-monooxygenase: 124665103, 124665217, 124667733, 124667951, 124668244, 124668519, 124674080, 124674244, 124685924, 124689715.

Name of this pathway: Flavonoid biosynthesis - Lolium rigidum (rigid ryegrass)
KEGG pathway lrd00941
Class: Metabolism > Biosynthesis of other secondary metabolites

Flavonoids are a major class of plant secondary metabolites that serves a multitude of functions including pigments and antioxidant activity. Flavonoids are synthesized from phenylpropanoid derivatives by condensation with malonyl-CoA. For example, condensation of p-coumaroyl-CoA (C6-C3) with three malonyl-CoA (C3) molecules results in naringenin chalcone with a diphenylpropane (C6-C3-C6) unit, which is converted to naringenin with the flavone (2-phenylchromen-4-one) backbone by conjugate ring closure. These and further modifications yield a variety of structural forms including chalcones, flavanones, dihyroflavonols, and flavans, anthocyanins, flavones and flavonols, and isoflavonoids.

Modules complete in this genome:
- Flavanone biosynthesis, phenylalanine => naringenin (M00137)
- Flavonoid biosynthesis, naringenin => pelargonidin (M00138)
